Organism: Aaosphaeria arxii CBS 175.79. Proteins placed by automatic annotation (unreviewed entries).

Member: glycogen(starch) synthase (EC 2.4.1.11). Genes: BU24DRAFT_383154 (A0A6A5Y6D7)
  [(1->4)-alpha-D-glucosyl](n) + UDP-alpha-D-glucose = [(1->4)-alpha-D-glucosyl](n+1) + UDP + H(+) [RHEA:18549]
Member: H(+)-transporting two-sector ATPase (EC 7.1.2.2). Genes: BU24DRAFT_433496 (A0A6A5XUT2)
  ATP + H2O + 4 H(+)(in) = ADP + phosphate + 5 H(+)(out) [RHEA:57720]
Other members. Genes: BU24DRAFT_488441 (A0A6A5YA03)

Pathway: glycogen biosynthesis (glycan biosynthesis) in Aaosphaeria arxii CBS 175.79.
